Type V secretion system in Aeromonas salmonicida sub salmonicida A449

Genome GCF_000196395.1 (Gammaproteobacteria); 1 of 4 orthologous groups present.

- TamB, Autotransporter translocation and assembly protein TamB (COG2911): ASA_RS13970 (WP_043773857.1, 1271 aa)
Not found in this genome: FhaC (COG2831), Hia (COG5295), EstA (COG5571)
